L-histidine degradation into L-glutamate in Petropleomorpha daqingensis

Class: Amino-acid degradation. Proteins placed by automatic annotation (unreviewed entries).

Sub-pathway: N-formimidoyl-L-glutamate from L-histidine
Step 1 of 3: histidine ammonia-lyase (EC 4.3.1.3). Genes: GGQ55_004925 (A0A853CM52)
  L-histidine = trans-urocanate + NH4(+) [RHEA:21232]
Step 2 of 3: urocanate hydratase (EC 4.2.1.49). Genes: hutU (GGQ55_004924, A0A853CMI0)
  4-imidazolone-5-propanoate = trans-urocanate + H2O [RHEA:13101]
Step 3 of 3: imidazolonepropionase (EC 3.5.2.7). Genes: hutI (GGQ55_004921, A0A853CRW7)
  4-imidazolone-5-propanoate + H2O = N-formimidoyl-L-glutamate [RHEA:23660]
